GMP biosynthesis in Aeromicrobium fastidiosum

Class: Purine metabolism. Proteins placed by automatic annotation (unreviewed entries).

Sub-pathway: GMP from XMP (L-Gln route)
Step 1 of 1: GMP synthase (glutamine-hydrolyzing) (EC 6.3.5.2). Genes: guaA (ESP62_014720, A0A641AL61)
  XMP + L-glutamine + ATP + H2O = GMP + L-glutamate + AMP + diphosphate + 2 H(+) [RHEA:11680]
